# Biosynthesis of unsaturated fatty acids - Lachancea thermotolerans
KEGG pathway lth01040
Organism: Lachancea thermotolerans (Eukaryotes > Fungi > Ascomycetes > Saccharomycetes)
Projected from a reference pathway through KEGG orthologs, so not all of it need apply to this organism.
Class: Metabolism > Lipid metabolism

[beta-Oxidation, peroxisome, VLCFA (module M00861, partly present)]
Step 1: (6Z,9Z,12Z,15Z,18Z,21Z)-Tetracosahexaenoyl-CoA => (2E,6Z,9Z,12Z,15Z,18Z,21Z)-Tetracosaheptaenoyl-CoA. (6Z,9Z,12Z,15Z,18Z,21Z)-Tetracosahexaenoyl-CoA + Oxygen <=> (2E,6Z,9Z,12Z,15Z,18Z,21Z)-Tetracosaheptaenoyl-CoA + Hydrogen peroxide (R07934, EC 1.3.3.6). Catalysed by acyl-CoA oxidase: KLTH0G01914g.
Step 2: (2E,6Z,9Z,12Z,15Z,18Z,21Z)-Tetracosaheptaenoyl-CoA => (3R,6Z,9Z,12Z,15Z,18Z,21Z)-3-Hydroxytetracosahexaenoyl-CoA. Reaction R07935. No gene is listed for this step.
Step 3: (3R,6Z,9Z,12Z,15Z,18Z,21Z)-3-Hydroxytetracosahexaenoyl-CoA => (6Z,9Z,12Z,15Z,18Z,21Z)-3-Oxotetracosahexaenoyl-CoA. Reaction R07936. No gene is listed for this step.
Step 4: (6Z,9Z,12Z,15Z,18Z,21Z)-3-Oxotetracosahexaenoyl-CoA => (4Z,7Z,10Z,13Z,16Z,19Z)-Docosahexaenoyl-CoA. (4Z,7Z,10Z,13Z,16Z,19Z)-Docosahexaenoyl-CoA + Acetyl-CoA <=> CoA + (6Z,9Z,12Z,15Z,18Z,21Z)-3-Oxotetracosahexaenoyl-CoA (R07937, EC 2.3.1.16). Catalysed by acetyl-CoA acyltransferase 1: KLTH0E00682g.
Step 5: New starting compound: (6Z,9Z,12Z,15Z,18Z)-Tetracosapentaenoyl-CoA => (2E,6Z,9Z,12Z,15Z,18Z)-Tetracosahexaenoyl-CoA. (6Z,9Z,12Z,15Z,18Z)-Tetracosapentaenoyl-CoA + Oxygen <=> (2E,6Z,9Z,12Z,15Z,18Z)-Tetracosahexaenoyl-CoA + Hydrogen peroxide (R07950, EC 1.3.3.6). Catalysed by acyl-CoA oxidase: KLTH0G01914g.
Step 6: (2E,6Z,9Z,12Z,15Z,18Z)-Tetracosahexaenoyl-CoA => (3R,6Z,9Z,12Z,15Z,18Z)-3-Hydroxytetracosapentaenoyl-CoA. Reaction R07951. No gene is listed for this step.
Step 7: (3R,6Z,9Z,12Z,15Z,18Z)-3-Hydroxytetracosapentaenoyl-CoA => (6Z,9Z,12Z,15Z,18Z)-3-Oxotetracosapentaenoyl-CoA. Reaction R07952. No gene is listed for this step.
Step 8: (6Z,9Z,12Z,15Z,18Z)-3-Oxotetracosapentaenoyl-CoA => (4Z,7Z,10Z,13Z,16Z)-Docosapentaenoyl-CoA. (4Z,7Z,10Z,13Z,16Z)-Docosapentaenoyl-CoA + Acetyl-CoA <=> CoA + (6Z,9Z,12Z,15Z,18Z)-3-Oxotetracosapentaenoyl-CoA (R07953, EC 2.3.1.16). Catalysed by acetyl-CoA acyltransferase 1: KLTH0E00682g.

[Further reactions]
Palmitoyl-CoA => 3-Oxostearoyl-CoA + CO2 + CoA. Malonyl-CoA + Palmitoyl-CoA <=> 3-Oxostearoyl-CoA + CoA + CO2 (R07758, EC 2.3.1.199). Catalysed by fatty acid elongase 2: KLTH0F03740g; fatty acid elongase 3: KLTH0D13596g.
3-Oxostearoyl-CoA + NADPH + H+ => NADP+ + 3-Hydroxyoctadecanoyl-CoA. 3-Oxostearoyl-CoA + NADPH + H+ <=> 3-Hydroxyoctadecanoyl-CoA + NADP+ (R07759, EC 1.1.1.330). Catalysed by 17beta-estradiol 17-dehydrogenase / very-long-chain 3-oxoacyl-CoA reductase: KLTH0E11902g.
3-Hydroxyoctadecanoyl-CoA => (2E)-Octadecenoyl-CoA. 3-Hydroxyoctadecanoyl-CoA <=> (2E)-Octadecenoyl-CoA + H2O (R07760, EC 4.2.1.134). Catalysed by very-long-chain (3R)-3-hydroxyacyl-CoA dehydratase: KLTH0D03410g.
NADPH + H+ + (2E)-Octadecenoyl-CoA => Stearoyl-CoA. (2E)-Octadecenoyl-CoA + NADPH + H+ <=> Stearoyl-CoA + NADP+ (R07761, EC 1.3.1.93). Catalysed by very-long-chain enoyl-CoA reductase: KLTH0E15950g.
Stearoyl-CoA => Oleoyl-CoA. Stearoyl-CoA + 2 Ferrocytochrome b5 + Oxygen + 2 H+ <=> Oleoyl-CoA + 2 Ferricytochrome b5 + 2 H2O (R02222, EC 1.14.19.1). Catalysed by stearoyl-CoA desaturase (Delta-9 desaturase): KLTH0G06358g, KLTH0H06798g.
Links Oleoyl-CoA and Linoleoyl-CoA. Oleoyl-CoA + 2 Ferrocytochrome b5 + Oxygen + 2 H+ <=> Linoleoyl-CoA + 2 Ferricytochrome b5 + 2 H2O (R11043, EC 1.14.19.6). Catalysed by omega-6 fatty acid desaturase / acyl-lipid omega-6 desaturase (Delta-12 desaturase): KLTH0D13640g.
Links Linoleoyl-CoA and (9Z,12Z,15Z)-Octadecatrienoyl-CoA. Linoleoyl-CoA + 2 Ferrocytochrome b5 + Oxygen + 2 H+ <=> (9Z,12Z,15Z)-Octadecatrienoyl-CoA + 2 Ferricytochrome b5 + 2 H2O (R12205, EC 1.14.19.-). Catalysed by omega-3 fatty acid desaturase (Delta-15 desaturase): KLTH0E10912g.
Palmitoyl-CoA => Palmitoleoyl-CoA. Palmitoyl-CoA + 2 Ferrocytochrome b5 + Oxygen + 2 H+ <=> Palmitoleoyl-CoA + 2 Ferricytochrome b5 + 2 H2O (R12173, EC 1.14.19.1). Catalysed by stearoyl-CoA desaturase (Delta-9 desaturase): KLTH0G06358g, KLTH0H06798g.

[Modules complete in this genome]
Fatty acid elongation in endoplasmic reticulum (M00415)
